L-arabinose degradation via L-ribulose in Alkalicoccus urumqiensis

Class: Carbohydrate degradation. Proteins placed by automatic annotation (unreviewed entries).

Sub-pathway: D-xylulose 5-phosphate from L-arabinose (bacterial route)
Step 1 of 3: L-arabinose isomerase (EC 5.3.1.4). Genes: araA (C6I21_01510, A0A2P6MM00)
  beta-L-arabinopyranose = L-ribulose [RHEA:14821]
Step 2 of 3: ribulokinase (EC 2.7.1.16). Genes: araB (C6I21_01505, A0A2P6MLU0)
  D-ribulose + ATP = D-ribulose 5-phosphate + ADP + H(+) [RHEA:17601]
  L-ribulose + ATP = L-ribulose 5-phosphate + ADP + H(+) [RHEA:22072]
